Amino sugar and nucleotide sugar metabolism - Lactococcus petauri
KEGG pathway lpet00520
Organism: Lactococcus petauri (Prokaryotes > Bacteria > Bacilli > Lactococcus)
Derived from the reference map by orthology, which does not show that the pathway is active here.
Only part of this genome's gene assignments is listed here.
Class: Metabolism > Glycan biosynthesis and metabolism

UDP-MurNAc biosynthesis, Fru-6P => UDP-MurNAc (module M00995, complete in this genome):
1. D-Fructose 6-phosphate => D-Glucosamine 6-phosphate. L-Glutamine + D-Fructose 6-phosphate <=> L-Glutamate + D-Glucosamine 6-phosphate (R00768, EC 2.6.1.16). Catalysed by glutamine---fructose-6-phosphate transaminase (isomerizing): glmS (lgb_01119).
2. D-Glucosamine 6-phosphate <=> alpha-D-Glucosamine 1-phosphate. alpha-D-Glucosamine 1-phosphate <=> D-Glucosamine 6-phosphate (R02060, EC 5.4.2.10). Catalysed by phosphoglucosamine mutase: glmM (lgb_00312).
3. alpha-D-Glucosamine 1-phosphate => N-Acetyl-alpha-D-glucosamine 1-phosphate. Acetyl-CoA + alpha-D-Glucosamine 1-phosphate <=> CoA + N-Acetyl-alpha-D-glucosamine 1-phosphate (R05332, EC 2.3.1.157). Catalysed by bifunctional UDP-N-acetylglucosamine pyrophosphorylase / glucosamine-1-phosphate N-acetyltransferase: glmU (lgb_01696).
4. N-Acetyl-alpha-D-glucosamine 1-phosphate => UDP-N-acetyl-alpha-D-glucosamine. UTP + N-Acetyl-alpha-D-glucosamine 1-phosphate <=> Diphosphate + UDP-N-acetyl-alpha-D-glucosamine (R00416, EC 2.7.7.23). Catalysed by bifunctional UDP-N-acetylglucosamine pyrophosphorylase / glucosamine-1-phosphate N-acetyltransferase: glmU.
5. UDP-N-acetyl-alpha-D-glucosamine => UDP-N-acetyl-3-(1-carboxyvinyl)-D-glucosamine. Phosphoenolpyruvate + UDP-N-acetyl-alpha-D-glucosamine <=> UDP-N-acetyl-3-(1-carboxyvinyl)-D-glucosamine + Orthophosphate (R00660, EC 2.5.1.7). Catalysed by UDP-N-acetylglucosamine 1-carboxyvinyltransferase: murA1_1 (lgb_00344), murA1_2 (lgb_01815).
6. UDP-N-acetyl-3-(1-carboxyvinyl)-D-glucosamine => UDP-N-acetylmuramate. UDP-N-acetylmuramate + NAD+ <=> UDP-N-acetyl-3-(1-carboxyvinyl)-D-glucosamine + NADH + H+ (R03191, EC 1.3.1.98). Catalysed by UDP-N-acetylmuramate dehydrogenase: murB (lgb_00914). Alternatively: UDP-N-acetylmuramate + NADP+ <=> UDP-N-acetyl-3-(1-carboxyvinyl)-D-glucosamine + NADPH + H+ (R03192, EC 1.3.1.98). Catalysed by UDP-N-acetylmuramate dehydrogenase: murB.

UDP-Glc biosynthesis, Glc => UDP-Glc (module M00549, complete in this genome):
1. alpha-D-Glucose => alpha-D-Glucose 6-phosphate. ATP + alpha-D-Glucose <=> ADP + alpha-D-Glucose 6-phosphate (R01786, EC 2.7.1.2). Catalysed by glucokinase: glcK (lgb_01799).
2. alpha-D-Glucose 6-phosphate <=> D-Glucose 1-phosphate. D-Glucose 1-phosphate <=> alpha-D-Glucose 6-phosphate (R00959, EC 5.4.2.2). Catalysed by phosphoglucomutase: pgcA (lgb_01633).
3. D-Glucose 1-phosphate <=> UDP-glucose. UTP + D-Glucose 1-phosphate <=> Diphosphate + UDP-glucose (R00289, EC 2.7.7.9). Catalysed by UTP--glucose-1-phosphate uridylyltransferase: gtaB (lgb_00635).

UDP-Gal biosynthesis, Gal => UDP-Gal (module M00554, complete in this genome):
1. alpha-D-Galactose => alpha-D-Galactose 1-phosphate. ATP + alpha-D-Galactose <=> ADP + alpha-D-Galactose 1-phosphate (R01092, EC 2.7.1.6). Catalysed by galactokinase: galK_2 (lgb_01764).
2. alpha-D-Galactose 1-phosphate <=> UDP-alpha-D-galactose. UDP-glucose + alpha-D-Galactose 1-phosphate <=> D-Glucose 1-phosphate + UDP-alpha-D-galactose (R00955, EC 2.7.7.12). Catalysed by UDPglucose--hexose-1-phosphate uridylyltransferase: galT (lgb_01763).

Further reactions:
D-Fructose 6-phosphate <=> D-Mannose 6-phosphate. D-Mannose 6-phosphate <=> D-Fructose 6-phosphate (R00772, EC 5.3.1.8). Catalysed by mannose-6-phosphate isomerase: manA (lgb_01334).
UDP-glucose <=> UDP-alpha-D-galactose (R00291, EC 5.1.3.2). Catalysed by UDP-glucose 4-epimerase: galE (lgb_01762).
D-Glucosamine 6-phosphate => D-Fructose 6-phosphate. D-Glucosamine 6-phosphate + H2O <=> D-Fructose 6-phosphate + Ammonia (R00765, EC 3.5.99.6). Catalysed by glucosamine-6-phosphate deaminase: nagB (lgb_01261).
UDP-N-acetyl-alpha-D-glucosamine <=> UDP-N-acetyl-D-mannosamine (R00420, EC 5.1.3.14). Catalysed by UDP-N-acetylglucosamine 2-epimerase (non-hydrolysing): mnaA_1 (lgb_01475), mnaA_2 (lgb_01612).
Chitin => N-Acetyl-D-glucosamine. Chitin + H2O <=> N-Acetyl-D-glucosamine + Chitin (R01206, EC 3.2.1.14). Catalysed by chitinase: lgb_01086.
N-Acetyl-D-mannosamine 6-phosphate <=> N-Acetyl-D-glucosamine 6-phosphate. N-Acetyl-D-glucosamine 6-phosphate <=> N-Acetyl-D-mannosamine 6-phosphate (R02087, EC 5.1.3.9). Catalysed by N-acylglucosamine-6-phosphate 2-epimerase: nanE (lgb_01639).
N-Acetyl-D-glucosamine 6-phosphate => D-Glucosamine 6-phosphate. N-Acetyl-D-glucosamine 6-phosphate + H2O <=> D-Glucosamine 6-phosphate + Acetate (R02059, EC 3.5.1.25). Catalysed by N-acetylglucosamine-6-phosphate deacetylase: agaA_1 (lgb_00652), agaA_2 (lgb_01456).
N-Acetyl-D-glucosamine => N-Acetyl-D-glucosamine 6-phosphate. Protein N(pi)-phospho-L-histidine + N-Acetyl-D-glucosamine <=> Protein histidine + N-Acetyl-D-glucosamine 6-phosphate (R05199, EC 2.7.1.193). Catalysed by sugar PTS system EIIA component: crr (lgb_01209); N-acetylglucosamine PTS system EIICBA or EIICB component: nagE (lgb_01080).
Chitin => Chitobiose. Chitin + H2O <=> Chitobiose + Chitin (R02334, EC 3.2.1.14). Catalysed by chitinase: lgb_01086.
Chitobiose => N-Acetyl-D-glucosamine. Chitobiose + H2O <=> 2 N-Acetyl-D-glucosamine (R00022, EC 3.2.1.52). Catalysed by hexosaminidase: strH (lgb_01504).
N-Acetylmuramic acid 6-phosphate <=> N-Acetyl-D-glucosamine 6-phosphate. (R)-Lactate + N-Acetyl-D-glucosamine 6-phosphate <=> N-Acetylmuramic acid 6-phosphate + H2O (R08555, EC 4.2.1.126). Catalysed by N-acetylmuramic acid 6-phosphate etherase: murQ (lgb_00566).
N-Acetylmuramate => N-Acetylmuramic acid 6-phosphate. N-Acetylmuramate + Protein N(pi)-phospho-L-histidine <=> N-Acetylmuramic acid 6-phosphate + Protein histidine (R08559, EC 2.7.1.192). Catalysed by sugar PTS system EIIA component: crr.
alpha-D-Glucose 6-phosphate <=> beta-D-Fructose 6-phosphate (R02740, EC 5.3.1.9). Catalysed by glucose-6-phosphate isomerase: pgi (lgb_01923).
alpha-D-Glucose 6-phosphate <=> D-Fructose 6-phosphate (R13199, EC 5.3.1.9). Catalysed by glucose-6-phosphate isomerase: pgi.
D-Glucose 1-phosphate <=> ADP-glucose. ATP + D-Glucose 1-phosphate <=> Diphosphate + ADP-glucose (R00948, EC 2.7.7.27). Catalysed by glucose-1-phosphate adenylyltransferase: glgD (lgb_01437), glgC (lgb_01438).
D-Glucose 1-phosphate => dTDP-glucose. dTTP + D-Glucose 1-phosphate <=> Diphosphate + dTDP-glucose (R02328, EC 2.7.7.24). Catalysed by glucose-1-phosphate thymidylyltransferase: rfbA (lgb_00118).
D-Mannose => D-Mannose 6-phosphate. Protein N(pi)-phospho-L-histidine + D-Mannose <=> Protein histidine + D-Mannose 6-phosphate (R02630, EC 2.7.1.191). Catalysed by mannose PTS system EIIAB component: manX_1 (lgb_00495), manX_2 (lgb_01409); mannose PTS system EIIC component: sorA_1 (lgb_00494), sorA_2 (lgb_01408); mannose PTS system EIID component: lgb_00493, manZ_1 (lgb_01407).
D-Fructose => D-Fructose 6-phosphate. ATP + D-Fructose <=> ADP + D-Fructose 6-phosphate (R00760, EC 2.7.1.4). Catalysed by fructokinase: gmuE (lgb_00378).
D-Glucose => alpha-D-Glucose 6-phosphate. Protein N(pi)-phospho-L-histidine + D-Glucose <=> Protein histidine + alpha-D-Glucose 6-phosphate (R02738, EC 2.7.1.199). Catalysed by sugar PTS system EIIA component: crr; maltose/glucose PTS system EIICB component: lgb_00606.
N-Acetyl-D-galactosamine => N-Acetyl-D-galactosamine 6-phosphate. N-Acetyl-D-galactosamine + Protein N(pi)-phospho-L-histidine <=> N-Acetyl-D-galactosamine 6-phosphate + Protein histidine (R08366, EC 2.7.1.-). Catalysed by N-acetylgalactosamine PTS system EIIA component: manX_4 (lgb_01455); N-acetylgalactosamine PTS system EIIB component: manX_3 (lgb_01453); N-acetylgalactosamine PTS system EIIC component: agaC (lgb_01452); N-acetylgalactosamine PTS system EIID component: manZ_2 (lgb_01451).
D-Galactosamine => D-Galactosamine 6-phosphate. D-Galactosamine + Protein N(pi)-phospho-L-histidine <=> D-Galactosamine 6-phosphate + Protein histidine (R08367, EC 2.7.1.-). Catalysed by N-acetylgalactosamine PTS system EIIA component: manX_4.

Modules complete in this genome:
UDP-Glc biosynthesis, Glc => UDP-Glc (M00549)
UDP-Gal biosynthesis, Gal => UDP-Gal (M00554)
UDP-GlcNAc biosynthesis, prokaryotes, Fru-6P => UDP-GlcNAc (M00909)
UDP-MurNAc biosynthesis, Fru-6P => UDP-MurNAc (M00995)
